Protoporphyrin-IX biosynthesis in Rothia kristinae

Class: Porphyrin-containing compound metabolism. Proteins placed by automatic annotation (unreviewed entries).

Sub-pathway: 5-aminolevulinate from L-glutamyl-tRNA(Glu)
Step 1 of 2: glutamyl-tRNA reductase (EC 1.2.1.70). Genes: hemA (AN277_0201160, A0A199NUV5)
  (S)-4-amino-5-oxopentanoate + tRNA(Glu) + NADP(+) = L-glutamyl-tRNA(Glu) + NADPH + H(+) [RHEA:12344]
Step 2 of 2: glutamate-1-semialdehyde 2,1-aminomutase (EC 5.4.3.8). Genes: hemL (AN277_0204250, A0A199NSX2)
  (S)-4-amino-5-oxopentanoate = 5-aminolevulinate [RHEA:14265]

Sub-pathway: coproporphyrinogen-III from 5-aminolevulinate
Step 1 of 4: porphobilinogen synthase (EC 4.2.1.24). Genes: AN277_0204245 (A0A199NU66)
  2 5-aminolevulinate = porphobilinogen + 2 H2O + H(+) [RHEA:24064]
Step 4 of 4: uroporphyrinogen decarboxylase (EC 4.1.1.37). Genes: hemE (AN277_0201155, A0A199NU40)
  uroporphyrinogen III + 4 H(+) = coproporphyrinogen III + 4 CO2 [RHEA:19865]
